Autophagy - animal - Lucilia sericata (common green bottle fly)
KEGG pathway lsq04140
Organism: Lucilia sericata (common green bottle fly) (Eukaryotes > Animals > Insects > Diptera)
Projected from a reference pathway through KEGG orthologs, so not all of it need apply to this organism.
Class: Cellular Processes > Transport and catabolism

## Interactions and regulation (reference wiring, genes placed by orthology)
  Key: -> activation, -| inhibition, => induced expression, =| repressed expression, --- binding, -+- dissociation, ..> indirect effect, -/- lost interaction, ... state change.
  the complex of 119616560 [IGF1R] + 119602639 [INS] group (119602639 [INS], 119602640 [INS], 119602641 [INS], 119602642 [INS], 119602643 [INS], 119613806 [INS]) -> Ras85D/Ras64B (indirect effect)
  Ras85D/Ras64B -> Pdk1 (indirect effect)
  Pdk1 -> Akt (phosphorylation)
  Akt -| the complex of gig + Tsc1 (phosphorylation)
  the complex of gig + Tsc1 -| Rheb
  Rheb -> the complex of raptor + Tor + 119615019 [MLST8]
  the complex of raptor + Tor + 119615019 [MLST8] -> Tap42; S6k
  the complex of raptor + Tor + 119615019 [MLST8] -| Atg1; 119611412 [ATG13] (phosphorylation)
  Tap42 -> mts
  mts -| Atg1 (dephosphorylation)
  Atg1 -> 119611367 [ATG2]/119611699 [ATG2]; Atg17; 119611412 [ATG13]; Atg6 (phosphorylation)
  Atg1 -> Atg14
  Atg1 --- Atg101
  119611412 [ATG13] -> Atg9; Atg14; Tango5
  119611412 [ATG13] --- Atg17; Atg101
  Atg17 -> 119606984 [ATG16L1]
  Tango5 -> Atg6
  Atg6 -> Pi3K59F
  Pi3K59F -> 1-Phosphatidyl-D-myo-inositol (phosphorylation)
  Atg14 --- Atg6
  119611367 [ATG2]/119611699 [ATG2] --- Atg18a/119609398 [WIPI1_2]/119606275 [WDR45]
  Atg18a/119609398 [WIPI1_2]/119606275 [WDR45] -> 119606984 [ATG16L1]
  Pi3K92E/Pi3K21B -> Phosphatidylinositol-3,4,5-trisphosphate (phosphorylation)
  Phosphatidylinositol-3,4,5-trisphosphate -> Pdk1
  Dsor1 -> rl (phosphorylation)
  rl -> the complex of gig + Tsc1 (phosphorylation)
  Rab39 --- GDP
  Rab39 --- GTP
  sima -> BNIP3 (indirect effect)
  BNIP3 -| Rheb
  Pkcdelta -> bsk/119614071 [JNK]/119614072 [JNK]
  119613041 [RRAGA_B] -> the complex of raptor + Tor + 119615019 [MLST8]
  119615019 [MLST8] --- Tor
  Lkb1 -> AMPKalpha (phosphorylation)
  AMPKalpha -> the complex of gig + Tsc1 (phosphorylation)
  AMPKalpha -| raptor (phosphorylation)
  raptor --- Tor
  119602781 [CAMKK2] -> AMPKalpha (phosphorylation)
  119605981 [MAP3K7]/119605983 [MAP3K7]/119605986 [MAP3K7] -> AMPKalpha (phosphorylation)
  Pka-C1/119613641 [PKA] -| AMPKalpha; Atg1; 119611412 [ATG13]; Atg8a (phosphorylation)
  Itpr -| Atg6
  119603964 [TRAF6]/119610751 [TRAF6] -> Atg1 (ubiquitination)
  TP53INP -> Tango5; Atg8a
  Syx17 -> Atg14
  EndoB -> 119606896 [UVRAG]; Atg9
  119606896 [UVRAG] -| Atg14 (indirect effect)
  119606896 [UVRAG] -> Rubicon; Atg6
  Rubicon -| Pi3K59F (indirect effect)
  Ire1/119605743 [ERN1] -> bsk/119614071 [JNK]/119614072 [JNK] (indirect effect)
  PEK -> eIF2alpha (phosphorylation)
  Gcn2 -> eIF2alpha (phosphorylation)
  Dsp1 -> Atg6
  Vps15 -> Pi3K59F
  119599690 [MTMR3_4] -| 1-Phosphatidyl-1D-myo-inositol 3-phosphate (dephosphorylation)
  1-Phosphatidyl-1D-myo-inositol 3-phosphate -> Atg18a/119609398 [WIPI1_2]/119606275 [WDR45]; 119607901 [ZFYVE1]
  EDTP -| 1-Phosphatidyl-1D-myo-inositol 3-phosphate (dephosphorylation)
  Atg7 -> Atg12; Atg8a
  Atg12 --- Atg5
  Atg10 -> Atg12
  119606984 [ATG16L1] --- the complex of Atg5 + Atg12
  the complex of Atg12 + Atg5 + 119606984 [ATG16L1] -> Atg3
  the complex of Atg12 + Atg5 + 119606984 [ATG16L1] -> Atg8a (indirect effect)
  Atg3 -> Atg8a
  Atg4b/Atg4a -> Atg8a
  Phosphatidylethanolamine --- Atg8a
  Atg8a --- bchs
  bchs --- RpL40/RpS27A/119602857 [UBB_C]
  Atg8a --- Epg5; Plekhm1; Vps16A group (Vps16A, car, Vps39, lt, 119601240 [VPS11]); Bruce; Grasp65
  Epg5 --- Rab7
  Grasp65 --- 119615116 [LAMP1_2]/119615324 [LAMP1_2]
  Vps16A group --- Rab7
  Plekhm1 --- Rab7

## Genes
  119602639: probable insulin-like peptide 1 [K04526]
  119602640: probable insulin-like peptide 5 [K04526]
  119602641: probable insulin-like peptide 1 [K04526]
  119602642: probable insulin-like peptide 5 [K04526]
  119602643: probable insulin-like peptide 1 [K04526]
  119613806: probable insulin-like peptide 3 [K04526]
  119616560: insulin-like receptor [K05087; EC 2.7.10.1]
  Pi3K92E (119605915): phosphatidylinositol 4,5-bisphosphate 3-kinase catalytic subunit beta isoform [K00922; EC 2.7.1.153]
  Pi3K21B (119611134): phosphatidylinositol 3-kinase regulatory subunit gamma [K02649]
  Pdk1 (119605901): 3-phosphoinositide-dependent protein kinase 1 isoform X1 [K06276; EC 2.7.11.1]
  Akt (119604658): RAC serine/threonine-protein kinase [K04456; EC 2.7.11.1]
  Ras85D (119604923): ras-like protein 1 [K07827]
  Ras64B (119604640): ras-like protein 2 [K07830]
  Dsor1 (119608188): dual specificity mitogen-activated protein kinase kinase dSOR1 isoform X1 [K04368; EC 2.7.12.2]
  rl (119610566): mitogen-activated protein kinase ERK-A [K04371; EC 2.7.11.24]
  sima (119612461): protein similar [K08268]
  gig (119612803): LOW QUALITY PROTEIN: tuberin [K07207]
  Tsc1 (119605880): hamartin [K07206]
  BNIP3 (119611303): BCL2/adenovirus E1B 19 kDa protein-interacting protein 3 isoform X1 [K15464]
  Rheb (119613718): GTP-binding protein Rheb homolog [K07208]
  raptor (119614466): regulatory-associated protein of mTOR [K07204]
  Tor (119612900): serine/threonine-protein kinase Tor [K07203; EC 2.7.11.1]
  119615019: LOW QUALITY PROTEIN: protein LST8 homolog [K08266]
  S6k (119602571): LOW QUALITY PROTEIN: ribosomal protein S6 kinase beta-1 [K04688; EC 2.7.11.1]
  Tap42 (119600154): immunoglobulin-binding protein 1 [K17606]
  mts (119607042): serine/threonine-protein phosphatase PP2A [K04382; EC 3.1.3.16]
  Atg1 (119609302): serine/threonine-protein kinase unc-51 [K08269; EC 2.7.11.1]
  119611412: autophagy-related protein 13 homolog [K08331]
  Atg101 (119608339): autophagy-related protein 101 [K19730]
  Atg17 (119600857): RB1-inducible coiled-coil protein 1 [K17589]
  119611367: LOW QUALITY PROTEIN: autophagy-related protein 2 homolog A-like [K17906]
  119611699: LOW QUALITY PROTEIN: autophagy-related protein 2 homolog A-like [K17906]
  Atg18a (119608971): WD repeat domain phosphoinositide-interacting protein 2 isoform X1 [K17908]
  119609398: WD repeat domain phosphoinositide-interacting protein 2 isoform X1 [K17908]
  119606275: WD repeat domain phosphoinositide-interacting protein 3 [K22991]
  Atg9 (119611722): autophagy-related protein 9A [K17907]
  Rab39 (119604126): ras-related protein Rab-39B [K07925]
  IKKepsilon (119604733): serine/threonine-protein kinase TBK1 [K05410; EC 2.7.11.10]
  Rab1 (119601247): ras-related protein Rab-1A [K07874]
  119613041: LOW QUALITY PROTEIN: ras-related GTP-binding protein A-like [K16185]
  Lkb1 (119615982): serine/threonine-protein kinase stk11 [K07298; EC 2.7.11.1]
  AMPKalpha (119609288): 5'-AMP-activated protein kinase catalytic subunit alpha-2 [K07198; EC 2.7.11.31]
  Pka-C1 (119611823): cAMP-dependent protein kinase catalytic subunit 1 [K04345; EC 2.7.11.11]
  119613641: cAMP-dependent protein kinase catalytic subunit 1 [K04345; EC 2.7.11.11]
  Pkcdelta (119602430): LOW QUALITY PROTEIN: putative protein kinase C delta type homolog [K06068; EC 2.7.11.13]
  bsk (119613959): stress-activated protein kinase JNK [K04440; EC 2.7.11.24]
  119614071: stress-activated protein kinase JNK-like [K04440; EC 2.7.11.24]
  119614072: stress-activated protein kinase JNK-like [K04440; EC 2.7.11.24]
  Atg6 (119610725): beclin-1-like protein [K08334]
  Vps15 (119603102): phosphoinositide 3-kinase regulatory subunit 4 [K08333; EC 2.7.11.1]
  Pi3K59F (119603971): phosphatidylinositol 3-kinase catalytic subunit type 3 [K00914; EC 2.7.1.137]
  Atg14 (119599575): beclin 1-associated autophagy-related key regulator [K17889]
  119603964: TNF receptor-associated factor 6-like [K03175; EC 2.3.2.27]
  119610751: TNF receptor-associated factor 6-like [K03175; EC 2.3.2.27]
  TP53INP (119609355): uncharacterized protein LOC119609355 isoform X1 [K21247]
  Tango5 (119609289): vacuole membrane protein 1 [K21248]
  Syx17 (119609352): syntaxin-17 [K08491]
  119606896: UV radiation resistance-associated gene protein-like [K21249]
  EndoB (119603927): endophilin-B1 isoform X1 [K11248]
  Rubicon (119607088): run domain Beclin-1-interacting and cysteine-rich domain-containing protein [K19330]
  119602781: cAMP-dependent protein kinase catalytic subunit isoform X1 [K07359; EC 2.7.11.17]
  119605981: mitogen-activated protein kinase kinase kinase 7-like [K04427; EC 2.7.11.25]
  119605983: mitogen-activated protein kinase kinase kinase 7-like isoform X1 [K04427; EC 2.7.11.25]
  119605986: mitogen-activated protein kinase kinase kinase 7-like [K04427; EC 2.7.11.25]
  119605743: LOW QUALITY PROTEIN: serine/threonine-protein kinase/endoribonuclease IRE1-like [K08852; EC 2.7.11.1, 3.1.26.-]
  Ire1 (119611753): serine/threonine-protein kinase/endoribonuclease IRE1 [K08852; EC 2.7.11.1, 3.1.26.-]
  Itpr (119606130): inositol 1,4,5-trisphosphate receptor isoform X1 [K04958]
  Dsp1 (119600733): high mobility group protein DSP1 isoform X1 [K10802]
  PEK (119611150): eukaryotic translation initiation factor 2-alpha kinase [K08860; EC 2.7.11.1]
  Gcn2 (119616371): eIF-2-alpha kinase GCN2 [K16196; EC 2.7.11.1]
  eIF2alpha (119613924): eukaryotic translation initiation factor 2 subunit 1 [K03237]
  119599690: myotubularin-related protein 4 isoform X1 [K18082; EC 3.1.3.48, 3.1.3.64, 3.1.3.95]
  EDTP (119615504): myotubularin-related protein 14 isoform X1 [K18086; EC 3.1.3.64, 3.1.3.95]
  119607901: zinc finger FYVE domain-containing protein 1-like isoform X1 [K17603]
  Atg12 (119607843): autophagy protein 12-like [K08336]
  Atg5 (119604536): autophagy protein 5 [K08339]
  119606984: autophagy-related protein 16-like isoform X1 [K17890]
  Atg7 (119606059): ubiquitin-like modifier-activating enzyme ATG7 [K08337]
  Atg10 (119615440): ubiquitin-like-conjugating enzyme ATG10 [K17888]
  Atg3 (119600241): ubiquitin-like-conjugating enzyme ATG3 [K08343]
  Atg8a (119608406): gamma-aminobutyric acid receptor-associated protein [K08341]
  Atg4b (119599571): cysteine protease ATG4C isoform X1 [K08342; EC 3.4.22.-]
  Atg4a (119599748): cysteine protease ATG4B isoform X1 [K08342; EC 3.4.22.-]
  bchs (119604072): WD repeat and FYVE domain-containing protein 3 isoform X1 [K22262]
  RpL40 (119616096): ubiquitin-60S ribosomal protein L40 [K02927]
  RpS27A (119613903): ubiquitin-40S ribosomal protein S27a [K02977]
  119602857: polyubiquitin-C [K08770]
  Ykt6 (119600730): synaptobrevin homolog YKT6 [K08516]
  Syx7 (119607549): syntaxin-7 [K08488]
  Epg5 (119603136): ectopic P granules protein 5 homolog isoform X1 [K23883]
  Plekhm1 (119610037): pleckstrin homology domain-containing family M member 1 [K23282]
  119601240: vacuolar protein sorting-associated protein 11 homolog [K20179]
  Vps16A (119605951): LOW QUALITY PROTEIN: vacuolar protein sorting-associated protein 16 homolog [K20180]
  car (119616041): vacuolar protein sorting-associated protein 33A [K20182]
  Vps39 (119606960): vam6/Vps39-like protein [K20183]
  lt (119609798): LOW QUALITY PROTEIN: vacuolar protein sorting-associated protein 41 homolog [K20184]
  Bruce (119615971): baculoviral IAP repeat-containing protein 6 isoform X1 [K10586; EC 2.3.2.23]
  Grasp65 (119604885): Golgi reassembly-stacking protein 2 [K26797]
  Rab7 (119610145): ras-related protein rab7 [K07897; EC 3.6.5.2]
  119615116: LOW QUALITY PROTEIN: coiled-coil domain-containing protein 80-like [K06528]
  119615324: integumentary mucin C.1-like [K06528]
  119607938: lysosomal aspartic protease-like [K01379; EC 3.4.23.5]
  119607939: lysosomal aspartic protease-like [K01379; EC 3.4.23.5]
  119607942: lysosomal aspartic protease-like [K01379; EC 3.4.23.5]
  119607943: LOW QUALITY PROTEIN: lysosomal aspartic protease-like [K01379; EC 3.4.23.5]
  119607947: lysosomal aspartic protease-like [K01379; EC 3.4.23.5]
  119608085: LOW QUALITY PROTEIN: lysosomal aspartic protease [K01379; EC 3.4.23.5]
  119613704: cathepsin L [K01365; EC 3.4.22.15]
  119610314: cathepsin B-like [K01363; EC 3.4.22.1]
  119614822: cathepsin B-like [K01363; EC 3.4.22.1]
